Tetrahydrofolate interconversion in Ferrimicrobium acidiphilum DSM 19497

Class: One-carbon metabolism. Proteins placed by automatic annotation (unreviewed entries).

Member: glycine hydroxymethyltransferase (EC 2.1.2.1). Genes: glyA (FEAC_06860, A0A0D8FYN4)
  (6R)-5,10-methylene-5,6,7,8-tetrahydrofolate + glycine + H2O = (6S)-5,6,7,8-tetrahydrofolate + L-serine [RHEA:15481]
Member: methylenetetrahydrofolate reductase (NADH) (EC 1.5.1.54); methylenetetrahydrofolate reductase [NAD(P)H] (EC 1.5.1.20). Genes: metF (FEAC_18750, A0A0D8FTE4)
  (6S)-5-methyl-5,6,7,8-tetrahydrofolate + NAD(+) = (6R)-5,10-methylene-5,6,7,8-tetrahydrofolate + NADH + H(+) [RHEA:19821]
Member: formate--tetrahydrofolate ligase (EC 6.3.4.3). Genes: fhs (FEAC_16130, A0A0D8FUQ0)
  (6S)-5,6,7,8-tetrahydrofolate + formate + ATP = (6R)-10-formyltetrahydrofolate + ADP + phosphate [RHEA:20221]
Member: methenyltetrahydrofolate cyclohydrolase (EC 3.5.4.9); methylenetetrahydrofolate dehydrogenase (NADP(+)) (EC 1.5.1.5). Genes: folD (FEAC_18760, A0A0D8FVW3)
  (6R)-5,10-methenyltetrahydrofolate + H2O = (6R)-10-formyltetrahydrofolate + H(+) [RHEA:23700]
  (6R)-5,10-methylene-5,6,7,8-tetrahydrofolate + NADP(+) = (6R)-5,10-methenyltetrahydrofolate + NADPH [RHEA:22812]
